Protein pupylation in Rhodococcus wratislaviensis

Class: Protein modification. Proteins placed by automatic annotation (unreviewed entries).

Other members. Genes: pafA (Rhow_007599, A0A402CIH6)
